Carbapenem biosynthesis - Halothece sp. PCC 7418
KEGG pathway hao00332
Organism: Halothece sp. PCC 7418 (Prokaryotes > Bacteria > Cyanobacteriota > Halothece)
Projected from a reference pathway through KEGG orthologs, so not all of it need apply to this organism.
Class: Metabolism > Biosynthesis of other secondary metabolites

Reactions
L-Glutamate => L-Glutamyl 5-phosphate. ATP + L-Glutamate <=> ADP + L-Glutamyl 5-phosphate (R00239, EC 2.7.2.11). Catalysed by glutamate 5-kinase: PCC7418_3115.
L-Glutamyl 5-phosphate => L-Glutamate 5-semialdehyde. L-Glutamate 5-semialdehyde + Orthophosphate + NADP+ <=> L-Glutamyl 5-phosphate + NADPH + H+ (R03313, EC 1.2.1.41). Catalysed by glutamate-5-semialdehyde dehydrogenase: PCC7418_3198, PCC7418_0732.
